A KEGG organism pathway
Organism: Dechloromonas sp. HYN0024 (Prokaryotes > Bacteria > Betaproteobacteria > Dechloromonas)
Derived from the reference map by orthology, which does not show that the pathway is active here.

[Genes]
HYN24_15370: 5-formyltetrahydrofolate cyclo-ligase [K01934; EC 6.3.3.2]
HYN24_02520: dihydrofolate reductase [K00287; EC 1.5.1.3]
HYN24_05760: dihydrofolate reductase [K00287; EC 1.5.1.3]
HYN24_02590: serine hydroxymethyltransferase [K00600; EC 2.1.2.1]
HYN24_02530: thymidylate synthase [K00560; EC 2.1.1.45]
HYN24_00210: methionine synthase [K00548; EC 2.1.1.13]

Name of this pathway: Folate transport and metabolism - Dechloromonas sp. HYN0024
KEGG pathway dey04981
Class: Organismal Systems > Digestive system
